Organism: Martinezella multihospitum. Proteins placed by automatic annotation (unreviewed entries).

Sub-pathway: L-valine from pyruvate
Step 1 of 4: acetolactate synthase (EC 2.2.1.6). Genes: GA0061103_6098 (A0A1C3WRF3), GA0061103_6097 (A0A1C3WRN8)
  2 pyruvate + H(+) = (2S)-2-acetolactate + CO2 [RHEA:25249]
Step 2 of 4: ketol-acid reductoisomerase (NADP(+)) (EC 1.1.1.86); ketol-acid reductoisomerase [NAD(P)(+)] (EC 1.1.1.383). Genes: ilvC (GA0061103_6124, A0A1C3WRZ5)
  (2R)-2,3-dihydroxy-3-methylbutanoate + NADP(+) = (2S)-2-acetolactate + NADPH + H(+) [RHEA:22068]
  (2R,3R)-2,3-dihydroxy-3-methylpentanoate + NADP(+) = (S)-2-ethyl-2-hydroxy-3-oxobutanoate + NADPH + H(+) [RHEA:13493]
Step 3 of 4: dihydroxy-acid dehydratase (EC 4.2.1.9). Genes: ilvD (GA0061103_6024, A0A1C3WQV7)
  (2R,3R)-2,3-dihydroxy-3-methylpentanoate = (S)-3-methyl-2-oxopentanoate + H2O [RHEA:27694]
  (2R)-2,3-dihydroxy-3-methylbutanoate = 3-methyl-2-oxobutanoate + H2O [RHEA:24809]
Step 4 of 4: branched-chain-amino-acid transaminase (EC 2.6.1.42). Genes: GA0061103_4067 (A0A1C3VNB7)
  L-valine + 2-oxoglutarate = 3-methyl-2-oxobutanoate + L-glutamate [RHEA:24813]
  L-leucine + 2-oxoglutarate = 4-methyl-2-oxopentanoate + L-glutamate [RHEA:18321]
  L-isoleucine + 2-oxoglutarate = (S)-3-methyl-2-oxopentanoate + L-glutamate [RHEA:24801]

Pathway: L-valine biosynthesis (amino-acid biosynthesis) in Martinezella multihospitum.
